Organism: Globisporangium ultimum DAOM BR144. Proteins placed by automatic annotation (unreviewed entries).

Sub-pathway: IMP from AMP
Step 1 of 1: AMP deaminase (EC 3.5.4.6). Genes: PYU1_G001295 (K3W8K4)
  AMP + H2O + H(+) = IMP + NH4(+) [RHEA:14777]

Pathway: IMP biosynthesis via salvage pathway (purine metabolism) in Globisporangium ultimum DAOM BR144.
